Erythritol degradation in Hyphomonas atlantica

Class: Carbohydrate metabolism. Proteins placed by automatic annotation (unreviewed entries).

Member: L-erythrulose-1-phosphate isomerase (EC 5.3.1.33). Genes: tpiA (HY36_07465, A0A059DYS4)
  L-erythrulose 1-phosphate = D-erythrulose 4-phosphate [RHEA:49588]
